Thiamine biosynthesis in Cloacibacterium normanense NRS-1

Genome GCF_003860565.1 (Bacteroidota); 2 of 11 orthologous groups present.

- ThiL, Thiamine monophosphate kinase (COG0611; EC 2.7.4.16): EB819_RS11795 (WP_069799674.1, 350 aa)
  thiamine phosphate + ATP = thiamine diphosphate + ADP
- ThiN, Thiamine pyrophosphokinase (COG1564; EC 2.7.6.2): EB819_RS01340 (WP_069799462.1, 204 aa)
  thiamine + ATP = thiamine diphosphate + AMP + H(+)
Not found in this genome: ThiC (COG0422), ThiD (COG0351), ThiS (COG2104), ThiE (COG0352), ThiI (COG0301), ThiG (COG2022), ThiH (COG1060), ThiM (COG2145), ThiR (COG1992)
